Pectin degradation in Fusarium culmorum

Class: Glycan metabolism. Proteins placed by automatic annotation (unreviewed entries).

Sub-pathway: 2-dehydro-3-deoxy-D-gluconate from pectin
Step 1 of 5: pectinesterase (EC 3.1.1.11). Genes: FCULG_00007009 (A0A2T4GT35), FCULG_00005867 (A0A2T4GWP8)
  [(1->4)-alpha-D-galacturonosyl methyl ester](n) + n H2O = [(1->4)-alpha-D-galacturonosyl](n) + n methanol + n H(+) [RHEA:22380]

Not placed at a step:
Other members. Genes: FCULG_00005549 (A0A2T4GVR7), FCULG_00007775 (A0A2T4H204)
